Ilk
Organism: Mus musculus (translated from human by orthology)
Modification: phosphorylation
Evidence: text mining, prediction, high-throughput screens or automatic expansion of pathway diagrams; not curated as such by hand; the effect may be indirect
Protein name: Scaffold protein ILK

Proteins and sites reported downstream:
Ddx20: Thr689 [PhosphoNetworks]
Gria1: Ser863 [REACH, Sparser; PMID 25838241]
Myl9: Thr19 [REACH; PMID 16201970]; Ser20 [NCI-PID, REACH; PMID 11278951, 16201970, 20827300]
Naca: Thr92 [PhosphoNetworks]
Nfkbia: Ser32 [REACH; PMID 25398317]
Noc2l: Ser69 [PhosphoNetworks]; Ser673 [PhosphoNetworks]
Ppp1r14a: Ser136 [PhosphoNetworks]
Prkaca: Ser140 [PhosphoNetworks]
Rela: Ser534 [REACH; PMID 25004182, 26569329]; Ser538 [REACH; PMID 25004182, 26569329]
Rictor: Thr1135 [REACH, Sparser; PMID 22310280]
Yap1: Ser112 [RLIMS-P; PMID 24356468]